Osmoregulated periplasmic glucan (OPG) biosynthesis in Limimaricola pyoseonensis

Class: Glycan metabolism. Proteins placed by automatic annotation (unreviewed entries).

Other members. Genes: SAMN04488567_3066 (A0A1G7H3W1)
